Na+-translocating NADH dehydrogenase in Marinobacterium aestuarii ST58-10

Genome GCF_001651805.1 (Gammaproteobacteria); 7 of 7 orthologous groups present.

- NqrA, Na+-transporting NADH:ubiquinone oxidoreductase, subunit NqrA (COG1726; EC 7.2.1.1): A8C75_RS08015 (WP_067380458.1, 446 aa)
- NqrB, Na+-transporting NADH:ubiquinone oxidoreductase, subunit NqrB (COG1805; EC 7.2.1.1): A8C75_RS08020 (WP_067380461.1, 402 aa)
- NqrC, Na+-transporting NADH:ubiquinone oxidoreductase, subunit NqrC (COG2869; EC 7.2.1.1): A8C75_RS08025 (WP_067380464.1, 258 aa)
- NqrD, Na+-transporting NADH:ubiquinone oxidoreductase, subunit NqrD (COG1347; EC 7.2.1.1): A8C75_RS08030 (WP_067380467.1, 221 aa)
- NqrE, Na+-transporting NADH:ubiquinone oxidoreductase, subunit NqrE (COG2209; EC 7.2.1.1): A8C75_RS08035 (WP_067294831.1, 202 aa)
- NqrF, Na+-transporting NADH:ubiquinone oxidoreductase, subunit NqrF (COG2871; EC 7.2.1.1): A8C75_RS08040 (WP_067380470.1, 408 aa), A8C75_RS10425 (WP_067381712.1, 353 aa)
- NqrM, Na+-NQR maturation protein NqrM (COG2991): A8C75_RS08050 (WP_067380476.1, 78 aa)
